(R)-mevalonate biosynthesis in Methanobacterium subterraneum

Class: Metabolic intermediate biosynthesis. Proteins placed by automatic annotation (unreviewed entries).

Sub-pathway: (R)-mevalonate from acetyl-CoA
Step 3 of 3: hydroxymethylglutaryl-CoA reductase (NADPH) (EC 1.1.1.34). Genes: BK009_05765 (A0A2H4VQ91)
  (R)-mevalonate + 2 NADP(+) + CoA = (3S)-3-hydroxy-3-methylglutaryl-CoA + 2 NADPH + 2 H(+) [RHEA:15989]
